# Phenylalanine metabolism - Streptomyces coralus
KEGG pathway scoa00360
Organism: Streptomyces coralus (Prokaryotes > Bacteria > Actinomycetota > Streptomyces)
Derived from the reference map by orthology, which does not show that the pathway is active here.
Class: Metabolism > Amino acid metabolism

## Phenylacetate degradation, phenylaxetate => acetyl-CoA/succinyl-CoA (module M00878, partly present)
1. Phenylacetic acid => Phenylacetyl-CoA. ATP + Phenylacetic acid + CoA <=> AMP + Diphosphate + Phenylacetyl-CoA (R02539, EC 6.2.1.30). Catalysed by phenylacetate-CoA ligase: paaK (QU709_42770).
2. Phenylacetyl-CoA => 2-(1,2-Epoxy-1,2-dihydrophenyl)acetyl-CoA. Phenylacetyl-CoA + Oxygen + NADPH + H+ <=> 2-(1,2-Epoxy-1,2-dihydrophenyl)acetyl-CoA + H2O + NADP+ (R09838, EC 1.14.13.149). Catalysed by ring-1,2-phenylacetyl-CoA epoxidase subunit PaaA: paaA (QU709_01420); ring-1,2-phenylacetyl-CoA epoxidase subunit PaaB: paaB (QU709_01415); ring-1,2-phenylacetyl-CoA epoxidase subunit PaaC: paaC (QU709_01410); ring-1,2-phenylacetyl-CoA epoxidase subunit PaaD: paaD (QU709_01405); ring-1,2-phenylacetyl-CoA epoxidase subunit PaaE: paaE (QU709_01400).
3. 2-(1,2-Epoxy-1,2-dihydrophenyl)acetyl-CoA <=> 2-Oxepin-2(3H)-ylideneacetyl-CoA (R09837, EC 5.3.3.18). Catalysed by 2-(1,2-epoxy-1,2-dihydrophenyl)acetyl-CoA isomerase: QU709_13860, QU709_23985.
4. 2-Oxepin-2(3H)-ylideneacetyl-CoA => 3-Oxo-5,6-dehydrosuberyl-CoA semialdehyde. Reaction R09836. No gene is listed for this step.
5. 3-Oxo-5,6-dehydrosuberyl-CoA semialdehyde => 3-Oxo-5,6-dehydrosuberyl-CoA. Reaction R09820. No gene is listed for this step.
6. 3-Oxo-5,6-dehydrosuberyl-CoA => 5-Carboxy-2-pentenoyl-CoA. 3-Oxo-5,6-dehydrosuberyl-CoA + CoA <=> 5-Carboxy-2-pentenoyl-CoA + Acetyl-CoA (R09839, EC 2.3.1.223). Catalysed by 2-(1,2-epoxy-1,2-dihydrophenyl)acetyl-CoA isomerase: QU709_13860, QU709_23985.
7. 5-Carboxy-2-pentenoyl-CoA => (3S)-3-Hydroxyadipyl-CoA. 5-Carboxy-2-pentenoyl-CoA + H2O <=> (3S)-3-Hydroxyadipyl-CoA (R06942, EC 4.2.1.17). Catalysed by enoyl-CoA hydratase: QU709_12165.
8. (3S)-3-Hydroxyadipyl-CoA => 3-Oxoadipyl-CoA. (3S)-3-Hydroxyadipyl-CoA + NAD+ <=> 3-Oxoadipyl-CoA + NADH + H+ (R06941, EC 1.1.1.157). Catalysed by 3-hydroxybutyryl-CoA dehydrogenase: QU709_01625, QU709_07130, QU709_12680, QU709_20800, QU709_35665, QU709_39005.
9. 3-Oxoadipyl-CoA => Succinyl-CoA. Reaction R00829. No gene is listed for this step.

## Further reactions
* trans-Cinnamate => cis-3-(3-Carboxyethenyl)-3,5-cyclohexadiene-1,2-diol. trans-Cinnamate + Oxygen + NADH + H+ <=> cis-3-(3-Carboxyethenyl)-3,5-cyclohexadiene-1,2-diol + NAD+ (R06783, EC 1.14.12.19). Catalysed by 3-phenylpropionate/trans-cinnamate dioxygenase ferredoxin reductase component: QU709_02960, QU709_05455, QU709_06680, QU709_29200, QU709_32245, QU709_37465; 3-phenylpropionate/trans-cinnamate dioxygenase ferredoxin component: QU709_33415.
* trans-3-Hydroxycinnamate => trans-2,3-Dihydroxycinnamate. trans-3-Hydroxycinnamate + Oxygen + NADH + H+ <=> trans-2,3-Dihydroxycinnamate + H2O + NAD+ (R06787, EC 1.14.13.127). Catalysed by 3-(3-hydroxy-phenyl)propionate hydroxylase: QU709_10500, QU709_37435.
* 4-Hydroxy-2-oxopentanoate => Acetaldehyde. Acetaldehyde + Pyruvate <=> 4-Hydroxy-2-oxopentanoate (R00750, EC 4.1.3.39). Catalysed by 4-hydroxy 2-oxovalerate aldolase: QU709_09140.
* 3-(3-Hydroxyphenyl)propanoic acid => 3-(2,3-Dihydroxyphenyl)propanoate. 3-(3-Hydroxyphenyl)propanoic acid + Oxygen + NADH + H+ <=> 3-(2,3-Dihydroxyphenyl)propanoate + H2O + NAD+ (R06786, EC 1.14.13.127). Catalysed by 3-(3-hydroxy-phenyl)propionate hydroxylase: QU709_10500, QU709_37435.
* Phenylpropanoate => cis-3-(Carboxy-ethyl)-3,5-cyclo-hexadiene-1,2-diol. Phenylpropanoate + Oxygen + NADH + H+ <=> cis-3-(Carboxy-ethyl)-3,5-cyclo-hexadiene-1,2-diol + NAD+ (R06782, EC 1.14.12.19). Catalysed by 3-phenylpropionate/trans-cinnamate dioxygenase ferredoxin reductase component: QU709_02960, QU709_05455, QU709_06680, QU709_29200, QU709_32245, QU709_37465; 3-phenylpropionate/trans-cinnamate dioxygenase ferredoxin component: QU709_33415.
* Phenylpyruvate <=> L-Phenylalanine. L-Phenylalanine + 2-Oxoglutarate <=> Phenylpyruvate + L-Glutamate (R00694, EC 2.6.1.1, 2.6.1.9). Catalysed by aspartate aminotransferase: QU709_16705; histidinol-phosphate aminotransferase: hisC (QU709_21280), QU709_32540, cobC (QU709_33925).
* D-Phenylalanine => Phenylpyruvate. D-Phenylalanine + H2O + Quinone <=> Phenylpyruvate + Ammonia + Hydroquinone (R01374, EC 1.4.5.1). Catalysed by D-amino-acid dehydrogenase: QU709_39320, QU709_40960.
* Phenylpyruvate => 2-Hydroxyphenylacetate. Phenylpyruvate + Oxygen <=> 2-Hydroxyphenylacetate + CO2 (R01372, EC 1.13.11.27). Catalysed by 4-hydroxyphenylpyruvate dioxygenase: hppD (QU709_26405).
* L-Phenylalanine <=> Phenylpyruvate. L-Phenylalanine + H2O + NAD+ <=> Phenylpyruvate + Ammonia + NADH + H+ (R00688, EC 1.4.1.20). Catalysed by phenylalanine dehydrogenase: QU709_30935.
* 2-Phenylacetamide => Phenylacetic acid. 2-Phenylacetamide + H2O <=> Phenylacetic acid + Ammonia (R02540, EC 3.5.1.4). Catalysed by amidase: QU709_03300, QU709_03655, QU709_39325, QU709_42610.
* L-Phenylalanine => 2-Phenylacetamide. L-Phenylalanine + Oxygen <=> 2-Phenylacetamide + CO2 (R00698, EC 1.11.1.21). Catalysed by catalase-peroxidase: katG (QU709_09845).
* L-Phenylalanine => Phenethylamine. L-Phenylalanine <=> Phenethylamine + CO2 (R00699, EC 4.1.1.28). Catalysed by aromatic-L-amino-acid/L-tryptophan decarboxylase: QU709_00110.
* Phenethylamine <=> Phenylacetaldehyde. Phenethylamine + Oxygen + H2O <=> Phenylacetaldehyde + Ammonia + Hydrogen peroxide (R02613, EC 1.4.3.21, 1.4.3.4). Catalysed by monoamine oxidase: QU709_45910; primary-amine oxidase: QU709_08585.
* Phenylethyl alcohol <=> Phenylacetaldehyde. Phenylethyl alcohol + NAD+ <=> Phenylacetaldehyde + NADH + H+ (R02611, EC 1.1.1.90). Catalysed by aryl-alcohol dehydrogenase: QU709_00950.
